Clusters of the STRING functional association network
Organism: Zea mays
Each line gives the genes, then the name.

A0A1D6FLC9, LOC103626522, A0A1D6INX5, A0A1D6JRH1, A0A1D6P8M5 -> RNA folding, and Regulation of reciprocal meiotic recombination
Si618060g08, A0A1D6MVP8, LOC103650716, A0A1D6NHP5, C4IZ35_MAIZE, K7UVS5_MAIZE -> Methyltransferase (Class A), and E3 ubiquitin-protein ligase PUB22/23/24-like
sbp9, LOC103635836, A0A1D6HAS8, A0A1D6I462, A0A1D6ILG4, A0A1D6IT63, A0A1D6J5D2, A0A1D6J5D3, A0A1D6J6U6, A0A1D6JQM0, A0A1D6KJI3, LOC100277602, A0A1D6L086, A0A1D6M0R8, Pco089972, A0A1D6MRH1, LOC100275396, LOC100382829, A0A1D6Q1U4, A0A1D6QEQ3, B4FHT0_MAIZE, B4FKB9_MAIZE, B7ZXV2_MAIZE, C0HEN7_MAIZE, C0PG93_MAIZE, K7UD54_MAIZE, K7VG22_MAIZE -> Mostly uncharacterized, incl. Transmembrane protein At4g13530-like, and RMND1/Sif2-Sif3/Mrx10, DUF155
sbp9, A0A1D6I462, A0A1D6ILG4, A0A1D6IT63, A0A1D6J5D2, A0A1D6J5D3, A0A1D6KJI3, LOC100277602, A0A1D6L086, A0A1D6M0R8, Pco089972, A0A1D6MRH1, A0A1D6QEQ3, B4FKB9_MAIZE, B7ZXV2_MAIZE, C0PG93_MAIZE, K7UD54_MAIZE, K7VG22_MAIZE -> Mostly uncharacterized, incl. Spermine/spermidine synthase domain, and Methyltransferase domain 25
sbp9, A0A1D6I462, A0A1D6ILG4, A0A1D6IT63, A0A1D6J5D2, A0A1D6J5D3, A0A1D6M0R8, A0A1D6MRH1, B4FKB9_MAIZE, B7ZXV2_MAIZE, K7UD54_MAIZE -> Mostly uncharacterized, incl. Spermine/spermidine synthase domain, and Methyltransferase domain 25
sbp9, A0A1D6I462, A0A1D6IT63, A0A1D6M0R8, B7ZXV2_MAIZE, K7UD54_MAIZE -> Mixed, incl. Methyltransferase domain, and Plant PDR ABC transporter associated
A0A1D6ILG4, A0A1D6J5D2, A0A1D6J5D3, A0A1D6MRH1, B4FKB9_MAIZE -> Mixed, incl. Spermine/spermidine synthase domain, and Methyltransferase domain 25
LOC103635836, LOC100275396, LOC100382829, B4FHT0_MAIZE, C0HEN7_MAIZE -> Transmembrane protein At4g13530-like, and RMND1/Sif2-Sif3/Mrx10, DUF155
A0A1D6EPL3, A0A1D6EXG5, A0A1D6F454, A0A1D6FVF1, A0A1D6HPN6, A0A1D6JD40, A0A1D6K5D8, A0A1D6K7D6, A0A1D6K869, LOC103643419, LOC100273327, A0A1D6N9S7, A0A1D6P714, TIDP3384, A0A1D6P720, A0A1D6PNG8, A0A1D6Q191, Pco107293, Cl62012_1, Pco068646, B4G019_MAIZE, B4G127_MAIZE, B4G1Y6_MAIZE, Cl5297_1(517), B6UGA2_MAIZE, Pco069442(750), C0HIA2_MAIZE, C0P677_MAIZE, C4J7P4_MAIZE, K7TDY4_MAIZE, Piip1, K7TN76_MAIZE, K7VCJ1_MAIZE, CCDP_MAIZE, TIL-2, TIL-1, ZmGR1b -> Mixed, incl. Hydrophobic seed protein domain, and Lipid droplet organization
A0A1D6EPL3, A0A1D6F454, A0A1D6FVF1, A0A1D6JD40, A0A1D6K5D8, A0A1D6K7D6, A0A1D6K869, LOC103643419, LOC100273327, A0A1D6P714, TIDP3384, A0A1D6P720, A0A1D6Q191, Pco107293, Cl62012_1, Pco068646, B4G019_MAIZE, B4G127_MAIZE, B4G1Y6_MAIZE, Cl5297_1(517), B6UGA2_MAIZE, Pco069442(750), C0HIA2_MAIZE, C4J7P4_MAIZE, K7TDY4_MAIZE, Piip1, K7TN76_MAIZE, K7VCJ1_MAIZE, CCDP_MAIZE, TIL-2, TIL-1, ZmGR1b -> Mixed, incl. Hydrophobic seed protein domain, and Lipid droplet organization
A0A1D6FVF1, A0A1D6JD40, A0A1D6K869, A0A1D6P714, TIDP3384, Cl62012_1, Pco068646, B4G019_MAIZE, B4G127_MAIZE, B6UGA2_MAIZE, Pco069442(750), K7TDY4_MAIZE, Piip1, K7TN76_MAIZE, K7VCJ1_MAIZE, CCDP_MAIZE, TIL-2, TIL-1, ZmGR1b -> Hydrophobic seed protein domain, and Lipocalin Blc-like
A0A1D6K869, Cl62012_1, Pco068646, B4G019_MAIZE, B6UGA2_MAIZE, Pco069442(750), K7TN76_MAIZE, K7VCJ1_MAIZE, TIL-2, TIL-1 -> Mixed, incl. Lipocalin Blc-like, and Ricin B-like lectin EULS3-like
A0A1D6K869, Pco068646, K7TN76_MAIZE, TIL-2, TIL-1 -> Lipocalin Blc-like, and Mpv17 / PMP22 family
A0A1D6FVF1, A0A1D6JD40, A0A1D6P714, TIDP3384, K7TDY4_MAIZE -> Hydrophobic seed protein domain
Pco106378a, A0A1D6J1U1, Pco111548, B4FUX7_MAIZE, B6TLX6_MAIZE -> Mago binding, and RBM8, RNA recognition motif
A0A1D6EPL3, A0A1D6F454, A0A1D6K5D8, A0A1D6K7D6, LOC100273327, A0A1D6Q191, Pco107293, Cl5297_1(517), C0HIA2_MAIZE, C4J7P4_MAIZE -> Mixed, incl. Lipid droplet formation, and Putative cell wall protein
A0A1D6K5D8, LOC100273327, A0A1D6Q191, Pco107293, C4J7P4_MAIZE -> Putative cell wall protein, and Lipid droplet formation
EREB38, A0A1D6E9S2, A0A1D6FTC6, A0A1D6GQ47, A0A1D6H6F7, A0A1D6HH85, LOC103632205, A0A1D6ITD5, A0A1D6J0R4, THX3, A0A1D6JJ35, LOC103633308, LOC103643169, A0A1D6LGG1, A0A1D6MB54, A0A1D6MN19, A0A1D6NB64, A0A1D6P350, A0A1D6PL47, A0A1D6Q2W1, A0A1D6Q2W2, A0A1D6Q760, A0A1D6QS53, A0A1Q0Z8R9, Pco104060, B4FL02_MAIZE, bHLH76, B4FTK0_MAIZE, B4FZM6_MAIZE, THX23, Pco092640, THX2, C4IYL0_MAIZE, LOB11, K7U2G7_MAIZE, K7W2Q8_MAIZE, K7W2R5_MAIZE, orf147-a -> Mixed, incl. Myb/SANT-like DNA-binding domain 4, and E3 ubiquitin-protein ligase BOI-like
EREB38, A0A1D6E9S2, A0A1D6FTC6, A0A1D6GQ47, A0A1D6H6F7, A0A1D6HH85, A0A1D6ITD5, A0A1D6J0R4, THX3, A0A1D6JJ35, LOC103633308, LOC103643169, A0A1D6LGG1, A0A1D6MB54, A0A1D6NB64, A0A1D6P350, A0A1D6PL47, A0A1D6QS53, A0A1Q0Z8R9, Pco104060, bHLH76, B4FTK0_MAIZE, B4FZM6_MAIZE, Pco092640, THX2, C4IYL0_MAIZE, LOB11, K7U2G7_MAIZE, K7W2Q8_MAIZE, K7W2R5_MAIZE -> Mostly uncharacterized, incl. Trihelix transcription factor ASIL1/2-like, and Ribonuclease HII, helix-loop-helix cap domain superfamily
A0A1D6E9S2, A0A1D6FTC6, A0A1D6GQ47, A0A1D6H6F7, A0A1D6HH85, A0A1D6ITD5, A0A1D6J0R4, THX3, A0A1D6JJ35, LOC103633308, A0A1D6LGG1, A0A1D6MB54, A0A1D6P350, A0A1D6PL47, A0A1D6QS53, A0A1Q0Z8R9, Pco104060, bHLH76, B4FTK0_MAIZE, B4FZM6_MAIZE, Pco092640, THX2, C4IYL0_MAIZE -> Mixed, incl. Trihelix transcription factor ASIL1/2-like, and Ribonuclease HII, helix-loop-helix cap domain superfamily
A0A1D6E9S2, A0A1D6FTC6, A0A1D6J0R4, THX3, A0A1D6JJ35, LOC103633308, A0A1D6LGG1, A0A1D6MB54, A0A1D6P350, A0A1D6QS53, A0A1Q0Z8R9, Pco104060, B4FTK0_MAIZE, B4FZM6_MAIZE, Pco092640, THX2, C4IYL0_MAIZE -> Mixed, incl. Trihelix transcription factor ASIL1/2-like, and Regulation of cytokine production
THX3, LOC103633308, A0A1D6LGG1, A0A1D6MB54, A0A1D6P350, A0A1D6QS53, A0A1Q0Z8R9, Pco104060, B4FTK0_MAIZE, B4FZM6_MAIZE -> Mixed, incl. BRO1-like domain, and G-box binding protein MFMR
THX3, A0A1D6LGG1, A0A1D6QS53, B4FTK0_MAIZE, B4FZM6_MAIZE -> Endocytic vesicle membrane, and Myb/SANT-like DNA-binding domain 4
A0A1D6E9S2, A0A1D6FTC6, A0A1D6J0R4, A0A1D6JJ35, Pco092640, THX2, C4IYL0_MAIZE -> Trihelix transcription factor ASIL1/2-like, and Regulation of cytokine production
A0A1D6GQ47, A0A1D6H6F7, A0A1D6HH85, A0A1D6ITD5, A0A1D6PL47, bHLH76 -> Mixed, incl. Ribonuclease HII, helix-loop-helix cap domain superfamily, and HS-GAG biosynthesis
EREB38, A0A1D6NB64, LOB11, K7W2Q8_MAIZE, K7W2R5_MAIZE -> Lateral organ boundaries, LOB, and DNA-binding domain in plant proteins such as APETALA2 and EREBPs
LOC103632205, A0A1D6MN19, A0A1D6Q2W1, A0A1D6Q2W2, B4FL02_MAIZE, THX23, orf147-a -> E3 ubiquitin-protein ligase BOI-like, and SGNH hydrolase superfamily
BSD5, WRKY101, LOC103645995, A0A1D6EIZ8, LOC103647154, A0A1D6ELA3, A0A1D6EPU9, LOC100281947, A0A1D6H2L2, LOC103628879, LOC103633564, LOC103641355, A0A1D6K608, LOC103637745, A0A1D6LLC5, A0A1D6LQL7, A0A1D6LS65, A0A1D6M151, A0A1D6MD19, LOC103649650, LOC103649824, A0A1D6MSC6, A0A1D6N403, LOC103651063, LOC103651065, A0A1D6NCG8, LOC103651699, A0A1D6PAX6, Umc2384, Gpm282, Si605052a04, WRKY97, B6SUI2_MAIZE, B6SUS2_MAIZE, BSD8, B6U244_MAIZE, WRKY1, C0HI27_MAIZE, WRKY116, WRKY113, C0PKA1_MAIZE, C0PNK3_MAIZE, C4J6I0_MAIZE, WRKY111, K7TH29_MAIZE, K7UCI5_MAIZE, K7ULR5_MAIZE, K7UVX8_MAIZE, K7UZ08_MAIZE, K7V426_MAIZE, WRKY82, K7VBH9_MAIZE, K7VDK3_MAIZE, K7VL66_MAIZE, WRKY96, Z174J15.9 -> DNA binding domain
BSD5, WRKY101, LOC103645995, A0A1D6EIZ8, LOC103647154, A0A1D6ELA3, A0A1D6EPU9, A0A1D6H2L2, LOC103628879, LOC103633564, LOC103641355, A0A1D6K608, LOC103637745, A0A1D6LLC5, A0A1D6LQL7, A0A1D6LS65, A0A1D6M151, A0A1D6MD19, LOC103649650, A0A1D6MSC6, A0A1D6N403, LOC103651065, A0A1D6NCG8, LOC103651699, A0A1D6PAX6, Umc2384, Gpm282, Si605052a04, WRKY97, B6SUI2_MAIZE, BSD8, WRKY1, C0HI27_MAIZE, WRKY116, WRKY113, C0PKA1_MAIZE, C0PNK3_MAIZE, C4J6I0_MAIZE, WRKY111, K7TH29_MAIZE, K7UCI5_MAIZE, K7ULR5_MAIZE, K7UZ08_MAIZE, K7V426_MAIZE, WRKY82, K7VBH9_MAIZE, K7VDK3_MAIZE, K7VL66_MAIZE, WRKY96, Z174J15.9 -> DNA binding domain
WRKY101, LOC103645995, A0A1D6EIZ8, LOC103647154, A0A1D6EPU9, A0A1D6H2L2, LOC103628879, LOC103641355, A0A1D6K608, LOC103637745, A0A1D6LLC5, A0A1D6LS65, A0A1D6MD19, LOC103649650, A0A1D6MSC6, A0A1D6N403, LOC103651065, A0A1D6NCG8, LOC103651699, A0A1D6PAX6, Umc2384, Si605052a04, WRKY97, B6SUI2_MAIZE, BSD8, C0HI27_MAIZE, C0PKA1_MAIZE, C0PNK3_MAIZE, C4J6I0_MAIZE, WRKY111, K7TH29_MAIZE, K7UCI5_MAIZE, K7ULR5_MAIZE, K7UZ08_MAIZE, K7V426_MAIZE, WRKY82, K7VDK3_MAIZE, K7VL66_MAIZE, WRKY96, Z174J15.9 -> DNA binding domain
WRKY101, LOC103647154, A0A1D6EPU9, LOC103628879, LOC103641355, A0A1D6K608, LOC103637745, A0A1D6LLC5, A0A1D6LS65, A0A1D6MD19, LOC103649650, A0A1D6MSC6, A0A1D6N403, LOC103651065, A0A1D6NCG8, LOC103651699, A0A1D6PAX6, Umc2384, Si605052a04, WRKY97, B6SUI2_MAIZE, C0HI27_MAIZE, C4J6I0_MAIZE, WRKY111, K7TH29_MAIZE, K7UCI5_MAIZE, K7ULR5_MAIZE, K7UZ08_MAIZE, K7V426_MAIZE, WRKY82, K7VDK3_MAIZE, WRKY96, Z174J15.9 -> DNA binding domain
WRKY101, LOC103647154, A0A1D6EPU9, LOC103641355, A0A1D6K608, LOC103637745, A0A1D6LLC5, A0A1D6LS65, A0A1D6MD19, LOC103649650, A0A1D6MSC6, A0A1D6N403, A0A1D6NCG8, LOC103651699, A0A1D6PAX6, Si605052a04, WRKY97, B6SUI2_MAIZE, C0HI27_MAIZE, C4J6I0_MAIZE, K7TH29_MAIZE, K7UCI5_MAIZE, K7ULR5_MAIZE, K7UZ08_MAIZE, K7V426_MAIZE, WRKY82, K7VDK3_MAIZE, WRKY96 -> DNA binding domain
WRKY101, LOC103647154, A0A1D6EPU9, LOC103641355, LOC103637745, A0A1D6LLC5, A0A1D6LS65, A0A1D6MD19, LOC103649650, A0A1D6MSC6, LOC103651699, A0A1D6PAX6, WRKY97, B6SUI2_MAIZE, C0HI27_MAIZE, C4J6I0_MAIZE, K7TH29_MAIZE, K7ULR5_MAIZE, K7UZ08_MAIZE, K7V426_MAIZE, WRKY96 -> DNA binding domain
LOC103647154, A0A1D6EPU9, LOC103641355, A0A1D6LLC5, A0A1D6MD19, LOC103649650, LOC103651699, A0A1D6PAX6, WRKY97, B6SUI2_MAIZE, C0HI27_MAIZE, C4J6I0_MAIZE, K7TH29_MAIZE, K7ULR5_MAIZE, K7UZ08_MAIZE, WRKY96 -> DNA binding domain
A0A1D6EPU9, A0A1D6LLC5, LOC103651699, A0A1D6PAX6, WRKY97, K7UZ08_MAIZE, WRKY96 -> Response to chitin, and DNA binding domain
LOC103647154, A0A1D6MD19, LOC103649650, B6SUI2_MAIZE, C4J6I0_MAIZE, K7TH29_MAIZE, K7ULR5_MAIZE -> Mixed, incl. Regulation of antifungal innate immune response, and Promoter-specific chromatin binding
WRKY101, LOC103637745, A0A1D6LS65, A0A1D6MSC6, K7V426_MAIZE -> Serine incorporator (Serinc), and DNA binding domain
A0A1D6K608, Si605052a04, K7UCI5_MAIZE, WRKY82, K7VDK3_MAIZE -> Mixed, incl. Zn-cluster domain, and Regulation of stomatal closure
LOC103628879, LOC103651065, Umc2384, WRKY111, Z174J15.9 -> DNA binding domain
LOC103645995, A0A1D6EIZ8, A0A1D6H2L2, BSD8, C0PKA1_MAIZE, C0PNK3_MAIZE, K7VL66_MAIZE -> Mixed, incl. Regulation of antifungal innate immune response, and BSD domain
